Pathway: Fructose and mannose metabolism - Paenibacillus yonginensis
KEGG pathway pyg00051
Organism: Paenibacillus yonginensis (Prokaryotes > Bacteria > Bacilli > Paenibacillus)
The steps and any description are KEGG's general ones. This genome's genes are matched to them by orthology.
Class: Metabolism > Carbohydrate metabolism

GDP-Man biosynthesis, Fru-6P => GDP-Man (module M01000, partly present):
1) D-Fructose 6-phosphate <=> D-Mannose 6-phosphate. D-Mannose 6-phosphate <=> D-Fructose 6-phosphate (R00772, EC 5.3.1.8). Catalysed by mannose-6-phosphate isomerase: AWM70_10925.
2) D-Mannose 6-phosphate <=> D-Mannose 1-phosphate. Reaction R01818. No gene is listed for this step.
3) D-Mannose 1-phosphate => GDP-mannose. GTP + D-Mannose 1-phosphate <=> Diphosphate + GDP-mannose (R00885, EC 2.7.7.13). Catalysed by mannose-1-phosphate guanylyltransferase: AWM70_08860; mannose-1-phosphate guanylyltransferase: AWM70_00830.

Further reactions:
D-Fructose => D-Fructose 6-phosphate. ATP + D-Fructose <=> ADP + D-Fructose 6-phosphate (R00760, EC 2.7.1.4). Catalysed by fructokinase: AWM70_11785.
D-Fructose 6-phosphate => D-Fructose 1,6-bisphosphate. ATP + D-Fructose 6-phosphate <=> ADP + D-Fructose 1,6-bisphosphate (R00756, EC 2.7.1.11). Catalysed by 6-phosphofructokinase 1: AWM70_03980.
D-Fructose 1,6-bisphosphate => D-Fructose 6-phosphate. D-Fructose 1,6-bisphosphate + H2O <=> D-Fructose 6-phosphate + Orthophosphate (R00762, EC 3.1.3.11). Catalysed by fructose-1,6-bisphosphatase III: AWM70_20105.
D-Fructose 1,6-bisphosphate <=> D-Glyceraldehyde 3-phosphate. D-Fructose 1,6-bisphosphate <=> Glycerone phosphate + D-Glyceraldehyde 3-phosphate (R01068, EC 4.1.2.13). Catalysed by fructose-bisphosphate aldolase, class II: AWM70_18465.
D-Glyceraldehyde 3-phosphate <=> Glycerone phosphate (R01015, EC 5.3.1.1). Catalysed by triosephosphate isomerase (TIM): tpiA (AWM70_18120).
D-Fructose 1-phosphate <=> Glycerone phosphate + D-Glyceraldehyde (R02568, EC 4.1.2.13). Catalysed by fructose-bisphosphate aldolase, class II: AWM70_18465.
D-Fructose 1-phosphate => D-Fructose 1,6-bisphosphate. ATP + D-Fructose 1-phosphate <=> ADP + D-Fructose 1,6-bisphosphate (R13203, EC 2.7.1.56). Catalysed by 1-phosphofructokinase: AWM70_03775.
alpha-D-Glucose <=> D-Fructose (R00878, EC 5.3.1.5). Catalysed by xylose isomerase: AWM70_04535.
D-Sorbitol => alpha-D-Glucose. D-Sorbitol + Oxygen <=> alpha-D-Glucose + Hydrogen peroxide (R11620, EC 1.1.3.41). Catalysed by alditol oxidase: AWM70_16255.
L-Fucono-1,5-lactone => L-Fuconate. L-Fucono-1,5-lactone + H2O <=> L-Fuconate (R10689, EC 3.1.1.120). Catalysed by L-fucono-1,5-lactonase: AWM70_07785, AWM70_07910.
alpha-L-Fucopyranose <=> beta-L-Fucopyranose (R10764, EC 5.1.3.29). Catalysed by L-fucose mutarotase: AWM70_07780.
D-Mannitol 1-phosphate <=> D-Fructose 6-phosphate. D-Mannitol 1-phosphate + NAD+ <=> D-Fructose 6-phosphate + NADH + H+ (R00758, EC 1.1.1.17). Catalysed by mannitol-1-phosphate 5-dehydrogenase: AWM70_05445, AWM70_13920.
Mannitol => D-Mannitol 1-phosphate. Protein N(pi)-phospho-L-histidine + Mannitol <=> Protein histidine + D-Mannitol 1-phosphate (R02704, EC 2.7.1.197). Catalysed by mannitol PTS system EIIA component: AWM70_05440; mannitol PTS system EIICBA or EIICB component: AWM70_05430.

Compounds on the reference map, across all species:
D-Fructose 6-phosphate; D-Fructose; GDP-mannose; Glycerone phosphate; D-Glyceraldehyde 3-phosphate; D-Mannose; (S)-Lactate; L-Sorbose; alpha-D-Glucose; D-Mannose 6-phosphate; GDP-L-fucose; D-Fructose 1,6-bisphosphate; Mannitol; (S)-Lactaldehyde; Mannan; L-Rhamnose; D-Glyceraldehyde; D-Mannose 1-phosphate; D-Mannitol 1-phosphate; beta-D-Fructose 2,6-bisphosphate; D-Sorbitol; L-Rhamnulose; GDP-D-mannuronate; L-Fucose; D-Fructose 1-phosphate; Sorbitol 6-phosphate; L-Fuculose 1-phosphate; L-Rhamnulose 1-phosphate; GDP-4-dehydro-6-deoxy-D-mannose; Fructan; D-Allose; L-Fuconate; L-Fuculose; (Alginate)n; L-Rhamnonate; L-Rhamnofuranose; 1,4-beta-D-Mannan; Sorbose 1-phosphate; D-Allose 6-phosphate; GDP-6-deoxy-D-talose; L-Fucose 1-phosphate; L-Rhamnono-1,4-lactone; GDP-6-deoxy-D-mannose; beta-D-Fructose 2-phosphate; 2-Dehydro-3-deoxy-L-fuconate; 2-Dehydro-3-deoxy-L-rhamnonate; (beta-D-Mannuronate)n; Oligouronide with 4-deoxy-alpha-L-erythro-hex-4-enopyranuronosyl group; ADP-mannose; 2-(alpha-D-Mannosyl)-3-phosphoglycerate; 2-O-(alpha-D-Mannosyl)-D-glycerate; L-Fucono-1,5-lactone; D-Allulose 6-phosphate; 2,4-Diketo-3-deoxy-L-fuconate; beta-L-Fucopyranose

Related pathways:
Glycolysis / Gluconeogenesis; Galactose metabolism; Ascorbate and aldarate metabolism; Amino sugar and nucleotide sugar metabolism; Pyruvate metabolism
